Purine biosynthesis in Poriferisphaera corsica KS4

Genome GCF_007747445.1 (Planctomycetota); 16 of 20 orthologous groups present.

- PurF, Glutamine phosphoribosylpyrophosphate amidotransferase (COG0034; EC 2.4.2.14): KS4_RS08020 (WP_145076837.1, 507 aa)
  5-phospho-beta-D-ribosylamine + L-glutamate + diphosphate = 5-phospho-alpha-D-ribose 1-diphosphate + L-glutamine + H2O
- PurD, Phosphoribosylamine-glycine ligase (COG0151; EC 6.3.4.13): KS4_RS13520 (WP_145079123.1, 436 aa)
  5-phospho-beta-D-ribosylamine + glycine + ATP = N(1)-(5-phospho-beta-D-ribosyl)glycinamide + ADP + phosphate + H(+)
- PurN, Folate-dependent phosphoribosylglycinamide formyltransferase (COG0299; EC 2.1.2.2): KS4_RS07650 (WP_145076708.1, 237 aa)
  N(1)-(5-phospho-beta-D-ribosyl)glycinamide + (6R)-10-formyltetrahydrofolate = N(2)-formyl-N(1)-(5-phospho-beta-D-ribosyl)glycinamide + (6S)-5,6,7,8-tetrahydrofolate + H(+)
- PurU, Formyltetrahydrofolate hydrolase (COG0788; EC 3.5.1.10): KS4_RS03950 (WP_145074933.1, 295 aa)
  (6R)-10-formyltetrahydrofolate + H2O = (6S)-5,6,7,8-tetrahydrofolate + formate + H(+)
- PurL1, Phosphoribosylformylglycinamidine (FGAM) synthase, synthetase domain (COG0046; EC 6.3.5.3): KS4_RS08500 (WP_200761721.1, 1032 aa)
  N(2)-formyl-N(1)-(5-phospho-beta-D-ribosyl)glycinamide + L-glutamine + ATP + H2O = 2-formamido-N(1)-(5-O-phospho-beta-D-ribosyl)acetamidine + L-glutamate + ADP + phosphate + H(+)
- PurL2, Phosphoribosylformylglycinamidine (FGAM) synthase, glutamine amidotransferase domain (COG0047; EC 6.3.5.3): KS4_RS09100 (WP_145077242.1, 258 aa)
  N(2)-formyl-N(1)-(5-phospho-beta-D-ribosyl)glycinamide + L-glutamine + ATP + H2O = 2-formamido-N(1)-(5-O-phospho-beta-D-ribosyl)acetamidine + L-glutamate + ADP + phosphate + H(+)
- PurS, Phosphoribosylformylglycinamidine (FGAM) synthase, PurS subunit (COG1828; EC 6.3.5.3): KS4_RS08500 (WP_200761721.1, 1032 aa)
  N(2)-formyl-N(1)-(5-phospho-beta-D-ribosyl)glycinamide + L-glutamine + ATP + H2O = 2-formamido-N(1)-(5-O-phospho-beta-D-ribosyl)acetamidine + L-glutamate + ADP + phosphate + H(+)
- PurM, Phosphoribosylaminoimidazole (AIR) synthetase (COG0150; EC 6.3.3.1): KS4_RS03295 (WP_145074589.1, 361 aa)
  2-formamido-N(1)-(5-O-phospho-beta-D-ribosyl)acetamidine + ATP = 5-amino-1-(5-phospho-beta-D-ribosyl)imidazole + ADP + phosphate + H(+)
- PurE, Phosphoribosylcarboxyaminoimidazole (NCAIR) mutase (COG0041; EC 5.4.99.18): KS4_RS03390 (WP_145074630.1, 167 aa)
  5-carboxyamino-1-(5-phospho-D-ribosyl)imidazole + H(+) = 5-amino-1-(5-phospho-D-ribosyl)imidazole-4-carboxylate
- PurC, Phosphoribosylaminoimidazole-succinocarboxamide (SAICAR) synthase (COG0152; EC 6.3.2.6): KS4_RS13560 (WP_145079144.1, 314 aa)
  5-amino-1-(5-phospho-D-ribosyl)imidazole-4-carboxylate + L-aspartate + ATP = (2S)-2-[5-amino-1-(5-phospho-beta-D-ribosyl)imidazole-4-carboxamido]succinate + ADP + phosphate + 2 H(+)
- PurB, Adenylosuccinate lyase (COG0015; EC 4.3.2.2): KS4_RS13155 (WP_145078936.1, 485 aa)
  (1) N(6)-(1,2-dicarboxyethyl)-AMP = fumarate + AMP. (2) (2S)-2-[5-amino-1-(5-phospho-beta-D-ribosyl)imidazole-4-carboxamido]succinate = 5-amino-1-(5-phospho-beta-D-ribosyl)imidazole-4-carboxamide + fumarate
- PurH, Phosphoribosylaminoimidazolecarboxamide formyltransferase (AICAR transformylase) (COG0138; EC 2.1.2.3): KS4_RS03695 (WP_145074798.1, 1149 aa), KS4_RS06515 (WP_145076283.1, 204 aa), KS4_RS15100 (WP_315851383.1, 508 aa)
  (6R)-10-formyltetrahydrofolate + 5-amino-1-(5-phospho-beta-D-ribosyl)imidazole-4-carboxamide = 5-formamido-1-(5-phospho-D-ribosyl)imidazole-4-carboxamide + (6S)-5,6,7,8-tetrahydrofolate
- PurA, Adenylosuccinate synthase (COG0104; EC 6.3.4.4): KS4_RS13505 (WP_200761257.1, 458 aa)
  IMP + L-aspartate + GTP = N(6)-(1,2-dicarboxyethyl)-AMP + GDP + phosphate + 2 H(+)
- GuaB, IMP dehydrogenase/GMP reductase (COG0516; EC 1.1.1.205): KS4_RS12575 (WP_145078627.1, 496 aa)
  IMP + NAD(+) + H2O = XMP + NADH + H(+)
- GuaA1, GMP synthase, glutamine amidotransferase domain (COG0518; EC 6.3.5.2): KS4_RS01790 (WP_145073754.1, 249 aa), KS4_RS12920 (WP_145078826.1, 532 aa)
  XMP + L-glutamine + ATP + H2O = GMP + L-glutamate + AMP + diphosphate + 2 H(+)
- GuaA2, GMP synthase, PP-ATPase domain/subunit (COG0519; EC 6.3.5.2): KS4_RS12920 (WP_145078826.1, 532 aa)
  XMP + L-glutamine + ATP + H2O = GMP + L-glutamate + AMP + diphosphate + 2 H(+)
Not found in this genome: PurT (COG0027), PurK (COG0026), PurP (COG1759), PurO (COG3363)
